L-kynurenine degradation in Oryctes borbonicus

Class: Amino-acid degradation. Proteins placed by automatic annotation (unreviewed entries).

Other members. Genes: AMK59_6684 (A0A0T6ATV6)
